AGORA2 Eubacterium hallii L2 7: Vitamin B12 metabolism
Organism: Eubacterium hallii L2 7
29 reactions and 20 genes.

1. adenosylcobyric acid synthase (glutamine-hydrolysing), EC 6.3.5.10
   Adenosyl cobyrinate diamide + 4 ATP + 4 L-glutamine + 4 Water -> adenosyl-cobyric acid + 4 ADP + 4 L-glutamate + 4 proton + 4 hydrogenphosphate  (cytosol)
   Genes: g.1364.peg.2531
   MetaNetX MNXR81554

2. adenosylcobinamide amidohydrolase, EC 3.5.1.90
   adenosyl-cobyric acid + 1-Aminopropan-2-ol <-> Adenosyl cobinamide + Water  (cytosol)
   Genes: g.1364.peg.977
   MetaNetX MNXR81558

3. Adenosyl cobinamide kinase, EC 2.7.1.156
   Adenosyl cobinamide + ATP -> Adenosyl cobinamide phosphate + ADP + proton  (cytosol)
   Genes: g.1364.peg.1823 or (g.1364.peg.433 or g.1364.peg.1815)
   MetaNetX MNXR81559

4. Adenosyl cobinamide phosphate guanyltransferase, EC 2.7.1.156
   Adenosyl cobinamide phosphate + GTP + proton -> Adenosine-GDP-cobinamide + Diphosphate  (cytosol)
   Genes: g.1364.peg.1823
   MetaNetX MNXR356

5. Adenosylcobalamin 5-phosphate synthase, EC 3.1.3.73
   Adenosine-GDP-cobinamide + N1-(alpha-D-ribosyl)-5,6-dimethylbenzimidazole -> Adenosylcobalamin + GMP + proton  (cytosol)
   Genes: g.1364.peg.584
   MetaNetX MNXR81563

6. Adenosyl cobinamide kinase (GTP), EC 2.7.1.156
   Adenosyl cobinamide + GTP -> Adenosyl cobinamide phosphate + GDP + proton  (cytosol)
   Genes: g.1364.peg.1823 or (g.1364.peg.1815 or g.1364.peg.433)
   MetaNetX MNXR85460

7. Cobinamide adenyltransferase, EC 2.5.1.17
   ATP + Cobinamide + proton <-> Adenosyl cobinamide + triphosphate(5-)  (cytosol)
   MetaNetX MNXR81868

8. adenosylcobinamide-phosphate synthase, EC 6.3.1.10
   adenosyl-cobyric acid + 1-Aminopropan-2-ol + ATP -> Adenosyl cobinamide + ADP + proton + hydrogenphosphate  (cytosol)
   Genes: g.1364.peg.2595
   MetaNetX MNXR81553

9. adenosylcobinamide-phosphate synthase, EC 6.3.1.10
   adenosyl-cobyric acid + D-1-Aminopropan-2-ol O-phosphate + ATP -> Adenosyl cobinamide phosphate + ADP + proton + hydrogenphosphate  (cytosol)
   Genes: g.1364.peg.2595
   MetaNetX MNXR469

10. NADH cobIIalamin oxidoreductase, EC 1.16.1.4
   2 Cob(I)alamin + proton + Nicotinamide adenine dinucleotide <-> 2 Cob(II)alamin + Nicotinamide adenine dinucleotide - reduced  (cytosol)
   Genes: g.1364.peg.2585
   MetaNetX MNXR84736

11. precorrin-3B C17-methyltransferase, EC 2.1.1.131
   S-Adenosyl-L-methionine + Precorrin 3B -> S-Adenosyl-L-homocysteine + 3 proton + Precorrin 4  (cytosol)
   Genes: g.1364.peg.1214
   MetaNetX MNXR4114

12. precorrin-4 C11-methyltransferase, EC 2.1.1.133
   S-Adenosyl-L-methionine + Precorrin 4 -> S-Adenosyl-L-homocysteine + proton + Precorrin 5  (cytosol)
   Genes: g.1364.peg.1506
   MetaNetX MNXR4113

13. precorrin-2 C20-methyltransferase, EC 2.1.1.130
   S-Adenosyl-L-methionine + dihydrosirohydrochlorin -> S-Adenosyl-L-homocysteine + proton + Precorrin 3 A  (cytosol)
   Genes: g.1364.peg.65
   MetaNetX MNXR4115

14. precorrin-6A reductase, EC 1.3.1.54
   proton + Nicotinamide adenine dinucleotide phosphate - reduced + Precorrin 6A -> Nicotinamide adenine dinucleotide phosphate + Precorrin 6B  (cytosol)
   Genes: g.1364.peg.204
   MetaNetX MNXR83575

15. precorrin-6Y C5,15-methyltransferase (decarboxylating), EC 2.1.1.132
   2 S-Adenosyl-L-methionine + Precorrin 6B -> 2 S-Adenosyl-L-homocysteine + Carbon dioxide + 2 proton + Precorrin 8  (cytosol)
   Genes: g.1364.peg.325 or g.1364.peg.325
   MetaNetX MNXR82040

16. precorrin-8X methylmutase, EC 5.4.1.2
   proton + Precorrin 8 -> Hydrogenobyrinate  (cytosol)
   Genes: g.1364.peg.598
   MetaNetX MNXR83577

17. Hydrogenobyrinate  <=> Hydrogenobyrinate a,c diamide, EC 6.3.5.9, 6.3.5.11
   2 ATP + 2 L-glutamine + Water + Hydrogenobyrinate -> 2 ADP + 2 L-glutamate + proton + Hydrogenobyrinate a,c diamide + Diphosphate  (cytosol)
   Genes: g.1364.peg.345
   MetaNetX MNXR69835

18. alpha-ribazole 5-phosphate phosphatase, EC 3.1.3.-
   N1-(5-Phospho-alpha-D-ribosyl)-5,6-dimethylbenzimidazole + Water -> hydrogenphosphate + N1-(alpha-D-ribosyl)-5,6-dimethylbenzimidazole  (cytosol)
   Genes: g.1364.peg.1724
   MetaNetX MNXR4671

19. sirohydrochlorin cobaltochelatase, irreversible, EC 4.99.1.3
   Co2+ + sirohydrochlorin -> cobalt-precorrin 2 + proton  (cytosol)
   Genes: g.1364.peg.79
   MetaNetX MNXR85382

20. precorrin-2 C20-methyltransferase, EC 2.1.1.130
   S-Adenosyl-L-methionine + cobalt-precorrin 2 -> S-Adenosyl-L-homocysteine + cobalt-precorrin 3 + proton  (cytosol)
   Genes: g.1364.peg.65
   MetaNetX MNXR82029

21. precorrin-3B C17-methyltransferase, EC 2.1.1.131
   S-Adenosyl-L-methionine + cobalt-precorrin 3 -> S-Adenosyl-L-homocysteine + cobalt-precorrin 4  (cytosol)
   Genes: g.1364.peg.1214
   MetaNetX MNXR68567

22. precorrin-4 C11-methyltransferase, EC 2.1.1.133
   S-Adenosyl-L-methionine + cobalt-precorrin 4 -> S-Adenosyl-L-homocysteine + cobalt-precorrin 5 + proton  (cytosol)
   Genes: g.1364.peg.1506
   MetaNetX MNXR68568

23. Precorrin-5 C1-methyltransferase, step 1
   cobalt-precorrin 5 + Water -> Acetaldehyde + Cobalt-precorrin-5b + proton  (cytosol)
   Genes: g.1364.peg.2479
   MetaNetX MNXR80323

24. Precorrin-5 C1-methyltransferase, step 2
   S-Adenosyl-L-methionine + Cobalt-precorrin-5b -> S-Adenosyl-L-homocysteine + cobalt-precorrin 6  (cytosol)
   Genes: g.1364.peg.534
   MetaNetX MNXR71638

25. precorrin-6A reductase, EC 1.3.1.54
   cobalt-precorrin 6 + proton + Nicotinamide adenine dinucleotide phosphate - reduced -> cobalt-dihydro-precorrin 6 + Nicotinamide adenine dinucleotide phosphate  (cytosol)
   Genes: g.1364.peg.204
   MetaNetX MNXR82030

26. precorrin-6Y C5,15-methyltransferase (decarboxylating), EC 2.1.1.132
   2 S-Adenosyl-L-methionine + cobalt-dihydro-precorrin 6 -> 2 S-Adenosyl-L-homocysteine + Carbon dioxide + cobalt-precorrin 8 + proton  (cytosol)
   Genes: g.1364.peg.325
   MetaNetX MNXR71639

27. precorrin-8X methylmutase, EC 5.4.1.2
   cobalt-precorrin 8 <-> Cobyrinate  (cytosol)
   Genes: g.1364.peg.598
   MetaNetX MNXR82041

28. Cob(II)yrinate a,c-diamide synthase (glutamine-hydrolysing), EC 6.3.1.-
   2 ATP + Cobyrinate + 2 L-glutamine + Water -> 2 ADP + Cob(II)yrinate a,c diamide + 2 L-glutamate + proton + Diphosphate  (cytosol)
   Genes: g.1364.peg.345
   MetaNetX MNXR82083

29. threonine-phosphate decarboxylase, EC 4.1.1.81
   proton + L-Threonine O-3-phosphate -> D-1-Aminopropan-2-ol O-phosphate + Carbon dioxide  (cytosol)
   Genes: g.1364.peg.2472
   MetaNetX MNXR5061